Biotin biosynthesis in Abyssalbus ytuae MT3330

Genome GCF_022807975.1 (Bacteroidota); 6 of 8 orthologous groups present.

- UbiE, Ubiquinone/menaquinone biosynthesis C-methylase UbiE/MenG (COG2226): MQE35_RS00855 (WP_255843644.1, 276 aa), MQE35_RS03475 (WP_255844518.1, 254 aa), MQE35_RS05560 (WP_255845373.1, 322 aa), MQE35_RS06430 (WP_255845540.1, 250 aa), MQE35_RS10450 (WP_255841318.1, 261 aa), MQE35_RS13715 (WP_255842022.1, 242 aa), MQE35_RS15715 (WP_255842444.1, 241 aa)
- BioF, 7-keto-8-aminopelargonate synthetase (COG0156; EC 2.3.1.47): MQE35_RS01860 (WP_255843988.1, 348 aa), MQE35_RS05985 (WP_255845457.1, 395 aa), MQE35_RS10755 (WP_255841379.1, 383 aa), MQE35_RS16700 (WP_255842773.1, 419 aa)
- BioA, Adenosylmethionine-8-amino-7-oxononanoate aminotransferase (COG0161; EC 2.6.1.62): MQE35_RS10775 (WP_255841383.1, 422 aa)
- BioD, Dethiobiotin synthetase (COG0132; EC 6.3.3.3): MQE35_RS10770 (WP_255841382.1, 206 aa)
- BioB, Biotin synthase (COG0502; EC 2.8.1.6): MQE35_RS10800 (WP_255841387.1, 367 aa)
- BirA2, Biotin-protein ligase (COG0340; EC 6.3.4.15): MQE35_RS14860 (WP_255842263.1, 243 aa)
Not found in this genome: CypX (COG2124), BioW (COG1424)
